A KEGG organism pathway
Organism: Suncus etruscus (white-toothed pygmy shrew) (Eukaryotes > Animals > Mammals > Eulipotyphla)
The steps and any description are KEGG's general ones. This genome's genes are matched to them by orthology.

## Genes
- CDK7 (126001515): cyclin-dependent kinase 7 [K02202; EC 2.7.11.22, 2.7.11.23]
- POLE (126002048): DNA polymerase epsilon catalytic subunit A [K02324; EC 2.7.7.7]
- POLE2 (125999263): DNA polymerase epsilon subunit 2 isoform X1 [K02325; EC 2.7.7.7]
- POLE3 (126024564): DNA polymerase epsilon subunit 3 [K02326; EC 2.7.7.7]
- POLD1 (126028079): DNA polymerase delta catalytic subunit [K02327; EC 2.7.7.7]
- POLD2 (126031375): DNA polymerase delta subunit 2 [K02328]
- POLR2A (125997969): DNA-directed RNA polymerase II subunit RPB1 [K03006; EC 2.7.7.6]
- POLR2L (126019099): DNA-directed RNA polymerases I, II, and III subunit RPABC5 [K03007]
- POLR2J (126029599): DNA-directed RNA polymerase II subunit RPB11 [K03008]
- POLR2B (126032273): DNA-directed RNA polymerase II subunit RPB2 [K03010; EC 2.7.7.6]
- POLR2C (126027160): DNA-directed RNA polymerase II subunit RPB3 [K03011]
- 126030666: LOW QUALITY PROTEIN: DNA-directed RNA polymerase II subunit RPB4-like [K03012]
- POLR2E (126029642): DNA-directed RNA polymerases I, II, and III subunit RPABC1 [K03013]
- POLR2F (126006382): DNA-directed RNA polymerases I, II, and III subunit RPABC2 [K03014]
- 126025844: DNA-directed RNA polymerases I, II, and III subunit RPABC2 [K03014]
- POLR2H (126012096): DNA-directed RNA polymerases I, II, and III subunit RPABC3 [K03016]
- POLR2I (126027677): DNA-directed RNA polymerase II subunit RPB9 [K03017]
- GTF2H1 (126018916): transcription initiation factor TFIIH subunit 1 [K03141]
- GTF2H2 (126001511): transcription initiation factor TFIIH subunit 2 [K03142]
- GTF2H3 (126002030): transcription initiation factor TFIIH subunit 3 [K03143]
- GTF2H4 (125996430): transcription initiation factor TFIIH subunit 4 [K03144]
- POLD3 (126018157): DNA polymerase delta subunit 3 [K03504]
- POLD4 (126018369): DNA polymerase delta subunit 4 [K03505]
- POLE4 (126024435): DNA polymerase epsilon subunit 4 [K03506; EC 2.7.7.7]
- RBX1 (126006345): E3 ubiquitin-protein ligase RBX1 [K03868; EC 2.3.2.32]
- 126032651: E3 ubiquitin-protein ligase RBX1 [K03868; EC 2.3.2.32]
- PCNA (126017425): proliferating cell nuclear antigen [K04802]
- 126018296: proliferating cell nuclear antigen [K04802]
- CCNH (125998018): cyclin H [K06634]
- RPA1 (126021682): replication factor A1 [K07466]
- DDB2 (126017658): DNA damage-binding protein 2 [K10140]
- ERCC8 (126001510): DNA excision repair protein ERCC-8 [K10570]
- CUL4B (125999499): cullin-4B isoform X1 [K10609]
- CUL4A (126015560): cullin-4A isoform X1 [K10609]
- DDB1 (126017912): DNA damage-binding protein 1 [K10610]
- RPA2 (126011250): replication factor A2 [K10739]
- RPA3 (126002010): replication factor A3 [K10740]
- LIG1 (126027525): DNA ligase 1 [K10747; EC 6.5.1.1, 6.5.1.6, 6.5.1.7]
- RFC1 (126032430): replication factor C subunit 1 [K10754]
- RFC4 (126012019): replication factor C subunit 4 [K10755]
- RFC2 (126031233): replication factor C subunit 2 isoform X1 [K10755]
- RFC3 (126016243): replication factor C subunit 3 [K10756]
- RFC5 (126030615): replication factor C subunit 5 [K10756]
- XPC (125998233): xeroderma pigmentosum group C-complementing protein [K10838]
- RAD23B (126004421): UV excision repair protein RAD23 homolog B [K10839]
- RAD23A (126030253): UV excision repair protein RAD23 homolog A [K10839]
- CETN2 (125999476): centrin-2 [K10840]
- ERCC6 (126033651): DNA excision repair protein ERCC-6 [K10841]
- MNAT1 (126004066): CDK-activating kinase assembly factor MAT1 [K10842]
- ERCC3 (126008838): general transcription and DNA repair factor IIH helicase subunit XPB [K10843; EC 5.6.2.4]
- ERCC2 (126028202): general transcription and DNA repair factor IIH helicase subunit XPD [K10844; EC 5.6.2.3]
- GTF2H5 (125996521): TFIIH basal transcription factor complex TTD-A subunit [K10845]
- ERCC5 (126016014): DNA excision repair protein ERCC-5 [K10846]
- XPA (126023748): DNA-repair protein complementing XP-A cells [K10847]
- ERCC4 (126001610): DNA excision repair protein ERCC-4 [K10848; EC 3.1.-.-]
- 126006601: DNA excision repair protein ERCC-1 [K10849]
- ERCC1 (126028253): DNA excision repair protein ERCC-1 [K10849]
- POLR2M (126009277): DNA-directed RNA polymerase II subunit GRINL1A [K21987]
- 126025760: DNA-directed RNA polymerase II subunit GRINL1A [K21987]
- UVSSA (126032233): UV-stimulated scaffold protein A [K23720]

The pathway described above: Nucleotide excision repair - Suncus etruscus (white-toothed pygmy shrew)
KEGG pathway setr03420
Class: Genetic Information Processing > Replication and repair

Nucleotide excision repair (NER) is a mechanism to recognize and repair bulky DNA damage caused by compounds, environmental carcinogens, and exposure to UV-light. In humans hereditary defects in the NER pathway are linked to at least three diseases: xeroderma pigmentosum (XP), Cockayne syndrome (CS), and trichothiodystrophy (TTD). The repair of damaged DNA involves at least 30 polypeptides within two different sub-pathways of NER known as transcription-coupled repair (TCR-NER) and global genome repair (GGR-NER). TCR refers to the expedited repair of lesions located in the actively transcribed strand of genes by RNA polymerase II (RNAP II). In GGR-NER the first step of damage recognition involves XPC-hHR23B complex together with XPE complex (in prokaryotes, uvrAB complex). The following steps of GGR-NER and TCR-NER are similar.
